Organism: [Bacillus] enclensis. Proteins placed by automatic annotation (unreviewed entries).

Member: coproporphyrinogen III oxidase (coproporphyrin-forming) (EC 1.3.3.15). Genes: GA0061094_1741 (A0A0V8HI48), GA0061094_2368 (A0A0V8HJW9)
  coproporphyrinogen III + 3 O2 = coproporphyrin III + 3 H2O2 [RHEA:43436]
Member: coproporphyrin ferrochelatase (EC 4.99.1.9). Genes: cpfC (GA0061094_1740, A0A0V8HHV6)
  Fe-coproporphyrin III + 2 H(+) = coproporphyrin III + Fe(2+) [RHEA:49572]

Pathway: protoheme biosynthesis (porphyrin-containing compound metabolism) in [Bacillus] enclensis.
